Organism: Geopseudomonas sagittaria. Proteins placed by automatic annotation (unreviewed entries).

Member: glycine hydroxymethyltransferase (EC 2.1.2.1). Genes: glyA (SAMN05216229_101356, A0A1I5P6D3), glyA (SAMN05216229_104105, A0A1I5RZU2)
  (6R)-5,10-methylene-5,6,7,8-tetrahydrofolate + glycine + H2O = (6S)-5,6,7,8-tetrahydrofolate + L-serine [RHEA:15481]
Member: methylenetetrahydrofolate reductase (NADH) (EC 1.5.1.54); methylenetetrahydrofolate reductase [NAD(P)H] (EC 1.5.1.20). Genes: SAMN05216229_104184 (A0A1I5S494)
  (6S)-5-methyl-5,6,7,8-tetrahydrofolate + NAD(+) = (6R)-5,10-methylene-5,6,7,8-tetrahydrofolate + NADH + H(+) [RHEA:19821]
Member: methenyltetrahydrofolate cyclohydrolase (EC 3.5.4.9); methylenetetrahydrofolate dehydrogenase (NADP(+)) (EC 1.5.1.5). Genes: folD (SAMN05216229_10130, A0A1I5NKJ9), folD (SAMN05216229_11852, A0A1I5XZ13)
  (6R)-5,10-methenyltetrahydrofolate + H2O = (6R)-10-formyltetrahydrofolate + H(+) [RHEA:23700]
  (6R)-5,10-methylene-5,6,7,8-tetrahydrofolate + NADP(+) = (6R)-5,10-methenyltetrahydrofolate + NADPH [RHEA:22812]

Pathway: tetrahydrofolate interconversion (one-carbon metabolism) in Geopseudomonas sagittaria.
